AGORA2 Salmonella enterica subsp enterica serovar Agona str 01 O 05: Glycerophospholipid metabolism (part 1 of 2)
Organism: Salmonella enterica subsp enterica serovar Agona str 01 O 05
205 reactions and 68 genes.

1. 2-Acyl-1-(1-alkenyl)-sn-glycero-3-phosphate hydrolase (AAGPH)
   2-Acyl-1-(1-Alkenyl)-Sn-Glycero-3-Phosphate + H2O ⇌ 1-Alkenyl-2-acylglycerol + 2 H+ + phosphate  (cytosol)
   Genes: WP_000830109.1

2. CDPcholine:1-alkenyl-2-acylglycerol cholinephosphotransferase (AAGCPT)
   1-Alkenyl-2-acylglycerol + CDPcholine ⇌ Choline plasmalogen + CMP + H+  (cytosol)
   Genes: WP_000040012.1

3. 1-Alkyl-2-acylglycerol: choline phosphotransferase (AAGPT)
   1-alkyl 2-acylglycerol + CDPcholine ⇌ 1-alkyl 2-acylglycerol 3-phosphocholine + CMP + H2O + H+  (cytosol)
   Genes: WP_000052221.1

4. Acetyl-CoA:1-alkyl-sn-glycero-3-phosphate 2-O-acetyltransferase (AGPAT)
   1-alkyl-sn-glycerol 3-phosphate(1-) + Acetyl-CoA + H+ ⇌ 2-Acetyl-1-alkyl-sn-glycero-3-phosphate + CoA  (cytosol)
   Genes: WP_001263885.1 or SA01_RS19445

5. 14-methyl-hexa-decanoyl-ACP[acyl-carrier-protein] transferase (AIHPDCOATA), EC 2.3.1.180
   14-methyl-hexa-decanoyl-ACP + CoA ⇌ acyl carrier protein + fa12coa,Anteiso-C17:0 CoA Anteisoheptadecanoyl-CoA  (cytosol)
   Genes: SA01_RS19980

6. 2-methylbutanoyl-CoA[acyl-carrier-protein] transferase (2MBCOATA), EC 2.3.1.180
   2-methylbutanoyl-CoA(4-) + acyl carrier protein ⇌ 2-methylbutanoyl-ACP,2-methylbutyryl-ACP + CoA  (cytosol)
   Genes: SA01_RS19980

7. 12-methyl-tetra-decanoyl-ACP[acyl-carrier-protein] transferase (AIPDCOATA), EC 2.3.1.180
   12-methyl-tetra-decanoyl-ACP + CoA ⇌ acyl carrier protein + fa4coa,Anteiso-C15:0 CoA Anteisopentadecanoyl-CoA  (cytosol)
   Genes: SA01_RS19980

8. 2-methylpropionyl-CoA[acyl-carrier-protein] transferase (IBCOATA), EC 2.3.1.180
   acyl carrier protein + isobutyryl-CoA(4-) ⇌ 2-methylpropionyl-ACP,isobutyryl-ACP + CoA  (cytosol)
   Genes: SA01_RS19980

9. 14-methyl-pentadecanoyl-ACP[acyl-carrier-protein] transferase (IHDCOATA), EC 2.3.1.180
   14-methyl-pentadecanoyl-ACP + CoA ⇌ acyl carrier protein + fa6coa,Iso-C16:0 CoA Isohexadecanoyl-CoA  (cytosol)
   Genes: SA01_RS19980

10. 15-methyl-hexa-decanoyl-ACP[acyl-carrier-protein] transferase (IHPDCOATA), EC 2.3.1.180
   15-methyl-hexa-decanoyl-ACP + CoA ⇌ acyl carrier protein + fa11coa, Iso-C17:0 CoA Isoheptadecanoyl-CoA  (cytosol)
   Genes: SA01_RS19980

11. 13-methyl-tetra-decanoyl-ACP[acyl-carrier-protein] transferase (IPDCOATA), EC 2.3.1.180
   13-methyl-tetra-decanoyl-ACP + CoA ⇌ acyl carrier protein + fa3coa,Iso-C15:0 CoA Isopentadecanoyl-CoA  (cytosol)
   Genes: SA01_RS19980

12. 12-methyl-tridecanoyl-ACP[acyl-carrier-protein] transferase (ITDCOATA), EC 2.3.1.180
   12-methyl-tridecanoyl-ACP + CoA ⇌ acyl carrier protein + fa1coa,Iso-C14:0 CoA Isotetradecanoyl-CoA  (cytosol)
   Genes: SA01_RS19980

13. 3-methylbutanoyl-CoA[acyl-carrier-protein] transferase (IVCOATA), EC 2.3.1.180
   acyl carrier protein + Isovaleryl-CoA ⇌ 3-methylbutanoyl-ACP,isovaleryl-ACP + CoA  (cytosol)
   Genes: SA01_RS19980

14. hexadecanoyl-ACP[acyl-carrier-protein] transferase (PMTCOATA), EC 2.3.1.180
   CoA + Palmitoyl-ACP (n-C16:0ACP) ⇌ acyl carrier protein + Palmitoyl-CoA (n-C16:0CoA)  (cytosol)
   Genes: SA01_RS19980

15. stearyl-ACP[acyl-carrier-protein] transferase (STCOATA), EC 2.3.1.180
   CoA + Octadecanoyl-ACP (n-C18:0ACP) ⇌ acyl carrier protein + Stearoyl-CoA (n-C18:0CoA)  (cytosol)
   Genes: SA01_RS19980

16. tetradecanoyl-ACP[acyl-carrier-protein] transferase (TDCOATA), EC 2.3.1.180
   CoA + Myristoyl-ACP (n-C14:0ACP) ⇌ acyl carrier protein + Tetradecanoyl-CoA (n-C14:0CoA)  (cytosol)
   Genes: SA01_RS19980

17. myristoyl-1-acylglycerol-3-phosphate O-acyltransferase (ACOAAGPAT140), EC 2.3.1.51
   1-tetradecanoyl-sn-glycerol 3-phosphate + Tetradecanoyl-CoA (n-C14:0CoA) → CoA + 1,2-ditetradecanoyl-sn-glycerol 3-phosphate  (cytosol)
   Genes: SA01_RS23985 or WP_000965730.1

18. CDP-diacylglycerol synthetase (n-C14:0) (DASYN140), EC 2.7.7.41
   CTP + H+ + 1,2-ditetradecanoyl-sn-glycerol 3-phosphate → CDP-1,2-ditetradecanoylglycerol + Diphosphate  (cytosol)
   Genes: WP_000922422.1 or SA01_RS26800

19. CDP-Diacylglycerol pyrophostatase (n-C14:0) (CDAPPA140), EC 3.6.1.26
   CDP-1,2-ditetradecanoylglycerol + H2O → CMP + 2 H+ + 1,2-ditetradecanoyl-sn-glycerol 3-phosphate  (cytosol)
   Genes: SA01_RS21330 or WP_000750756.1

20. Phosphatidylglycerol synthase (n-C14:0) (PGSA140), EC 2.7.8.5
   CDP-1,2-ditetradecanoylglycerol + Glycerol 3-phosphate → CMP + H+ + Phosphatidylglycerophosphate (ditetradecanoyl, n-C14:0)  (cytosol)
   Genes: SA01_RS13690 or WP_001160192.1

21. phosphatidylglycerol phosphate phosphatase (n-C14:0) (PGPP140), EC 3.1.3.27
   H2O + Phosphatidylglycerophosphate (ditetradecanoyl, n-C14:0) → Phosphatidylglycerol (ditetradecanoyl, n-C14:0) + phosphate  (cytosol)
   Genes: (SA01_RS16610 or WP_000154063.1) or (SA01_RS17275 or WP_000948651.1)

22. myristoyl-cardiolipin synthase (CLPNS140), EC 2.7.8.-
   2 Phosphatidylglycerol (ditetradecanoyl, n-C14:0) ⇌ cardiolipin (tetratetradecanoyl, n-C14:0) + Glycerol  (cytosol)
   Genes: SA01_RS26390 or SA01_RS17130

23. palmitoyl-cardiolipin synthase (CLPNS160), EC 2.7.8.-
   2 Phosphatidylglycerol (dihexadecanoyl, n-C16:0) ⇌ cardiolipin (tetrahexadecanoyl, n-C16:0) + Glycerol  (cytosol)
   Genes: SA01_RS17130 or SA01_RS26390

24. stearoyl-cardiolipin synthase (CLPNS180), EC 2.7.8.-
   2 Phosphatidylglycerol (dioctadecanoyl, n-C18:0) ⇌ cardiolipin (tetraoctadecanoyl, n-C18:0) + Glycerol  (cytosol)
   Genes: SA01_RS17130 or SA01_RS26390

25. anteisopentadecanoyl-cardiolipin synthase (CLPNSAI15), EC 2.7.8.-
   2 Phosphatidylglycerol (12-methyl-tetradecanoyl, anteiso-C15) ⇌ cardiolipin (12-methyl-tetradecanoyl, anteiso-C15) + Glycerol  (cytosol)
   Genes: SA01_RS26390 or SA01_RS17130

26. anteisoheptadecanoyl-cardiolipin synthase (CLPNSAI17), EC 2.7.8.-
   2 Phosphatidylglycerol (14-methyl-hexadecanoyl, anteiso-C17) ⇌ cardiolipin (14-methyl-hexadecanoyl, anteiso-C17) + Glycerol  (cytosol)
   Genes: SA01_RS26390 or SA01_RS17130

27. isotetradecanoyl-cardiolipin synthase (CLPNSI14), EC 2.7.8.-
   2 Phosphatidylglycerol (12-methyltridecanoyl, iso-C14) ⇌ cardiolipin (12-methyl-tridecanoyl, iso-C14) + Glycerol  (cytosol)
   Genes: SA01_RS17130 or SA01_RS26390

28. isopentadecanoyl-cardiolipin synthase (CLPNSI15), EC 2.7.8.-
   2 Phosphatidylglycerol (13-methyltetradecanoyl, iso-C15) ⇌ cardiolipin (13-methyl-tetradecanoyl, iso-C15) + Glycerol  (cytosol)
   Genes: SA01_RS17130 or SA01_RS26390

29. isohexadecanoyl-cardiolipin synthase (CLPNSI16), EC 2.7.8.-
   2 Phosphatidylglycerol (14-methylpentadecanoyl, iso-C16) ⇌ cardiolipin (14-methyl-pentadecanoyl, iso-C16) + Glycerol  (cytosol)
   Genes: SA01_RS17130 or SA01_RS26390

30. isoheptadecanoyl-cardiolipin synthase (CLPNSI17), EC 2.7.8.-
   2 Phosphatidylglycerol (15-methyl-hexadecanoyl, iso-C17) ⇌ cardiolipin (15-methyl-hexadecanoyl, iso-C17) + Glycerol  (cytosol)
   Genes: SA01_RS17130 or SA01_RS26390

31. Glycerol dehydrogenase (GLYCDx), EC 1.1.1.6
   Glycerol + NAD+ → glycerone + H+ + NADH  (cytosol)
   Genes: (WP_000374043.1 or SA01_RS10280 or SA01_RS28425 or SA01_RS21550 or WP_000258843.1) or (WP_000374043.1 or SA01_RS10280 or WP_000258843.1 or SA01_RS28425 or SA01_RS21550)

32. Glycerol Kinase (GLYK), EC 2.7.1.30
   ATP + Glycerol → ADP + Glycerol 3-phosphate + H+  (cytosol)
   Genes: SA01_RS21435 or WP_000136808.1

33. glycerol-3-phosphate acyltransferase (C12:0) (G3PAT120), EC 2.3.1.15
   Dodecanoyl-ACP (n-C12:0ACP) + Glycerol 3-phosphate → 1-acyl-sn-glycerol 3-phosphate(2-) + acyl carrier protein  (cytosol)
   Genes: (SA01_RS14685 or WP_001272784.1) or (SA01_RS25435 and SA01_RS19990)

34. 1-tetradecanoyl-sn-glycerol 3-phosphate O-acyltransferase (n-C12:0) (AGPAT120), EC 2.3.1.51
   1-acyl-sn-glycerol 3-phosphate(2-) + Dodecanoyl-ACP (n-C12:0ACP) → acyl carrier protein + 1,2-didodecanoyl-sn-glycerol 3-phosphate  (cytosol)
   Genes: SA01_RS23985 or WP_000965730.1

35. CDP-diacylglycerol synthetase (n-C12:0) (DASYN120), EC 2.7.7.41
   CTP + H+ + 1,2-didodecanoyl-sn-glycerol 3-phosphate → CDP-1,2-didodecanoylglycerol + Diphosphate  (cytosol)
   Genes: WP_000922422.1 or SA01_RS26800

36. CDP-Diacylglycerol pyrophostatase (n-C12:0) (CDAPPA120), EC 3.6.1.26
   CDP-1,2-didodecanoylglycerol + H2O → CMP + 2 H+ + 1,2-didodecanoyl-sn-glycerol 3-phosphate  (cytosol)
   Genes: SA01_RS21330 or WP_000750756.1

37. Phosphatidylglycerol synthase (n-C12:0) (PGSA120), EC 2.7.8.5
   CDP-1,2-didodecanoylglycerol + Glycerol 3-phosphate → CMP + H+ + Phosphatidylglycerophosphate (didodecanoyl, n-C12:0)  (cytosol)
   Genes: WP_001160192.1 or SA01_RS13690

38. phosphatidylglycerol phosphate phosphatase (n-C14:0) (PGPP120), EC 3.1.3.27
   H2O + Phosphatidylglycerophosphate (didodecanoyl, n-C12:0) → Phosphatidylglycerol (didodecanoyl, n-C12:0) + phosphate  (cytosol)
   Genes: (SA01_RS16610 or WP_000154063.1) or (WP_000948651.1 or SA01_RS17275)

39. Phosphatidylserine syntase (n-C12:0) (PSSA120), EC 2.7.8.8
   CDP-1,2-didodecanoylglycerol + L-serine → CMP + H+ + phosphatidylserine (didodecanoyl, n-C12:0)  (cytosol)
   Genes: SA01_RS11505

40. Phosphatidylserine decarboxylase (n-C12:0) (PSD120), EC 4.1.1.65
   H+ + phosphatidylserine (didodecanoyl, n-C12:0) → CO2 + phosphatidylethanolamine (didodecanoyl, n-C12:0)  (cytosol)
   Genes: SA01_RS18535

41. Lysophospholipase L1 (2-acylglycerophosphotidate, n-C12:0) (LPLIPAL1A120), EC 3.1.1.5
   1-acyl-sn-glycerol 3-phosphate(2-) + H2O → laurate + Glycerol 3-phosphate + H+  (cytosol)
   Genes: WP_000487685.1 or SA01_RS24480

42. glycerol-3-phosphate acyltransferase (C14:0) (G3PAT140), EC 2.3.1.15
   Glycerol 3-phosphate + Myristoyl-ACP (n-C14:0ACP) → 1-tetradecanoyl-sn-glycerol 3-phosphate + acyl carrier protein  (cytosol)
   Genes: (WP_001272784.1 or SA01_RS14685) or (SA01_RS25435 and SA01_RS19990)

43. 1-tetradecanoyl-sn-glycerol 3-phosphate O-acyltransferase (n-C14:0) (AGPAT140), EC 2.3.1.51
   1-tetradecanoyl-sn-glycerol 3-phosphate + Myristoyl-ACP (n-C14:0ACP) → acyl carrier protein + 1,2-ditetradecanoyl-sn-glycerol 3-phosphate  (cytosol)
   Genes: SA01_RS23985 or WP_000965730.1

44. Lysophospholipase L1 (2-acylglycerophosphotidate, n-C14:0) (LPLIPAL1A140), EC 3.1.1.5
   1-tetradecanoyl-sn-glycerol 3-phosphate + H2O → Glycerol 3-phosphate + H+ + tetradecanoate (n-C14:0)  (cytosol)
   Genes: WP_000487685.1 or SA01_RS24480

45. glycerol-3-phosphate acyltransferase (C14:1) (G3PAT141), EC 2.3.1.15
   Glycerol 3-phosphate + cis-tetradec-7-enoyl-[acyl-carrier protein] (n-C14:1) → 1-tetradec-7-enoyl-sn-glycerol 3-phosphate + acyl carrier protein  (cytosol)
   Genes: (SA01_RS14685 or WP_001272784.1) or (SA01_RS19990 and SA01_RS25435)

46. 1-tetradec-7-enoyl-sn-glycerol 3-phosphate O-acyltransferase (n-C14:1) (AGPAT141), EC 2.3.1.51
   1-tetradec-7-enoyl-sn-glycerol 3-phosphate + cis-tetradec-7-enoyl-[acyl-carrier protein] (n-C14:1) → acyl carrier protein + 1,2-ditetradec-7-enoyl-sn-glycerol 3-phosphate  (cytosol)
   Genes: SA01_RS23985 or WP_000965730.1

47. CDP-diacylglycerol synthetase (n-C14:1) (DASYN141), EC 2.7.7.41
   CTP + H+ + 1,2-ditetradec-7-enoyl-sn-glycerol 3-phosphate → CDP-1,2-ditetradec-7-enoylglycerol + Diphosphate  (cytosol)
   Genes: WP_000922422.1 or SA01_RS26800

48. CDP-Diacylglycerol pyrophostatase (n-C14:1) (CDAPPA141), EC 3.6.1.26
   CDP-1,2-ditetradec-7-enoylglycerol + H2O → CMP + 2 H+ + 1,2-ditetradec-7-enoyl-sn-glycerol 3-phosphate  (cytosol)
   Genes: WP_000750756.1 or SA01_RS21330

49. Phosphatidylglycerol synthase (n-C14:1) (PGSA141), EC 2.7.8.5
   CDP-1,2-ditetradec-7-enoylglycerol + Glycerol 3-phosphate → CMP + H+ + Phosphatidylglycerophosphate (ditetradec-7-enoyl, n-C14:1)  (cytosol)
   Genes: SA01_RS13690 or WP_001160192.1

50. phosphatidylglycerol phosphate phosphatase (n-C14:1) (PGPP141), EC 3.1.3.27
   H2O + Phosphatidylglycerophosphate (ditetradec-7-enoyl, n-C14:1) → Phosphatidylglycerol (ditetradec-7-enoyl, n-C14:1) + phosphate  (cytosol)
   Genes: (SA01_RS16610 or WP_000154063.1) or (SA01_RS17275 or WP_000948651.1)

51. Phosphatidylserine syntase (n-C14:1) (PSSA141), EC 2.7.8.8
   CDP-1,2-ditetradec-7-enoylglycerol + L-serine → CMP + H+ + phosphatidylserine (ditetradec-7-enoyl, n-C14:1)  (cytosol)
   Genes: SA01_RS11505

52. Phosphatidylserine decarboxylase (n-C14:1) (PSD141), EC 4.1.1.65
   H+ + phosphatidylserine (ditetradec-7-enoyl, n-C14:1) → CO2 + phosphatidylethanolamine (ditetradec-7-enoyl, n-C14:1)  (cytosol)
   Genes: SA01_RS18535

53. Lysophospholipase L1 (2-acylglycerophosphotidate, n-C14:1) (LPLIPAL1A141), EC 3.1.1.5
   1-tetradec-7-enoyl-sn-glycerol 3-phosphate + H2O → Glycerol 3-phosphate + H+ + tetradecenoate (n-C14:1)  (cytosol)
   Genes: WP_000487685.1 or SA01_RS24480

54. glycerol-3-phosphate acyltransferase (C16:0) (G3PAT160), EC 2.3.1.15
   Glycerol 3-phosphate + Palmitoyl-ACP (n-C16:0ACP) → 1-hexadecanoyl-sn-glycerol 3-phosphate + acyl carrier protein  (cytosol)
   Genes: (SA01_RS14685 or WP_001272784.1) or (SA01_RS25435 and SA01_RS19990)

55. palmitoyl-1-acylglycerol-3-phosphate O-acyltransferase (ACOAAGPAT160), EC 2.3.1.51
   1-hexadecanoyl-sn-glycerol 3-phosphate + Palmitoyl-CoA (n-C16:0CoA) → CoA + 1,2-dihexadecanoyl-sn-glycerol 3-phosphate  (cytosol)
   Genes: SA01_RS23985 or WP_000965730.1

56. CDP-diacylglycerol synthetase (n-C16:0) (DASYN160), EC 2.7.7.41
   CTP + H+ + 1,2-dihexadecanoyl-sn-glycerol 3-phosphate → CDP-1,2-dihexadecanoylglycerol + Diphosphate  (cytosol)
   Genes: SA01_RS26800 or WP_000922422.1

57. CDP-Diacylglycerol pyrophostatase (n-C16:0) (CDAPPA160), EC 3.6.1.26
   CDP-1,2-dihexadecanoylglycerol + H2O → CMP + 2 H+ + 1,2-dihexadecanoyl-sn-glycerol 3-phosphate  (cytosol)
   Genes: WP_000750756.1 or SA01_RS21330

58. Phosphatidylglycerol synthase (n-C16:0) (PGSA160), EC 2.7.8.5
   CDP-1,2-dihexadecanoylglycerol + Glycerol 3-phosphate → CMP + H+ + Phosphatidylglycerophosphate (dihexadecanoyl, n-C16:0)  (cytosol)
   Genes: SA01_RS13690 or WP_001160192.1

59. phosphatidylglycerol phosphate phosphatase (n-C16:0) (PGPP160), EC 3.1.3.27
   H2O + Phosphatidylglycerophosphate (dihexadecanoyl, n-C16:0) → Phosphatidylglycerol (dihexadecanoyl, n-C16:0) + phosphate  (cytosol)
   Genes: (SA01_RS16610 or WP_000154063.1) or (SA01_RS17275 or WP_000948651.1)

60. Phosphatidylserine syntase (n-C16:0) (PSSA160), EC 2.7.8.8
   CDP-1,2-dihexadecanoylglycerol + L-serine → CMP + H+ + phosphatidylserine (dihexadecanoyl, n-C16:0)  (cytosol)
   Genes: SA01_RS11505

61. Phosphatidylserine decarboxylase (n-C16:0) (PSD160), EC 4.1.1.65
   H+ + phosphatidylserine (dihexadecanoyl, n-C16:0) → CO2 + phosphatidylethanolamine (dihexadecanoyl, n-C16:0)  (cytosol)
   Genes: SA01_RS18535

62. 1-hexadecanoyl-sn-glycerol 3-phosphate O-acyltransferase (n-C16:0) (AGPAT160), EC 2.3.1.51
   1-hexadecanoyl-sn-glycerol 3-phosphate + Palmitoyl-ACP (n-C16:0ACP) → acyl carrier protein + 1,2-dihexadecanoyl-sn-glycerol 3-phosphate  (cytosol)
   Genes: WP_000965730.1 or SA01_RS23985

63. Lysophospholipase L1 (2-acylglycerophosphotidate, n-C16:0) (LPLIPAL1A160), EC 3.1.1.5
   1-hexadecanoyl-sn-glycerol 3-phosphate + H2O → Glycerol 3-phosphate + H+ + Hexadecanoate (n-C16:0)  (cytosol)
   Genes: WP_000487685.1 or SA01_RS24480

64. glycerol-3-phosphate acyltransferase (C16:1) (G3PAT161), EC 2.3.1.15
   Glycerol 3-phosphate + cis-hexadec-9-enoyl-[acyl-carrier protein] (n-C16:1) → 1-hexadec-9-enoyl-sn-glycerol 3-phosphate + acyl carrier protein  (cytosol)
   Genes: (WP_001272784.1 or SA01_RS14685) or (SA01_RS25435 and SA01_RS19990)

65. 1-hexadec-7-enoyl-sn-glycerol 3-phosphate O-acyltransferase (n-C16:1) (AGPAT161), EC 2.3.1.51
   1-hexadec-9-enoyl-sn-glycerol 3-phosphate + cis-hexadec-9-enoyl-[acyl-carrier protein] (n-C16:1) → acyl carrier protein + 1,2-dihexadec-9-enoyl-sn-glycerol 3-phosphate  (cytosol)
   Genes: SA01_RS23985 or WP_000965730.1

66. CDP-diacylglycerol synthetase (n-C16:1) (DASYN161), EC 2.7.7.41
   CTP + H+ + 1,2-dihexadec-9-enoyl-sn-glycerol 3-phosphate → CDP-1,2-dihexadec-9-enoylglycerol + Diphosphate  (cytosol)
   Genes: SA01_RS26800 or WP_000922422.1

67. CDP-Diacylglycerol pyrophostatase (n-C16:1) (CDAPPA161), EC 3.6.1.26
   CDP-1,2-dihexadec-9-enoylglycerol + H2O → CMP + 2 H+ + 1,2-dihexadec-9-enoyl-sn-glycerol 3-phosphate  (cytosol)
   Genes: SA01_RS21330 or WP_000750756.1

68. Phosphatidylglycerol synthase (n-C16:1) (PGSA161), EC 2.7.8.5
   CDP-1,2-dihexadec-9-enoylglycerol + Glycerol 3-phosphate → CMP + H+ + Phosphatidylglycerophosphate (dihexadec-9-enoyl, n-C16:1)  (cytosol)
   Genes: SA01_RS13690 or WP_001160192.1

69. phosphatidylglycerol phosphate phosphatase (n-C16:1) (PGPP161), EC 3.1.3.27
   H2O + Phosphatidylglycerophosphate (dihexadec-9-enoyl, n-C16:1) → Phosphatidylglycerol (dihexadec-9-enoyl, n-C16:1) + phosphate  (cytosol)
   Genes: (WP_000154063.1 or SA01_RS16610) or (WP_000948651.1 or SA01_RS17275)

70. Phosphatidylserine syntase (n-C16:1) (PSSA161), EC 2.7.8.8
   CDP-1,2-dihexadec-9-enoylglycerol + L-serine → CMP + H+ + phosphatidylserine (dihexadec-9-enoyl, n-C16:1)  (cytosol)
   Genes: SA01_RS11505

71. Phosphatidylserine decarboxylase (n-C16:1) (PSD161), EC 4.1.1.65
   H+ + phosphatidylserine (dihexadec-9-enoyl, n-C16:1) → CO2 + phosphatidylethanolamine (dihexadec-9enoyl, n-C16:1)  (cytosol)
   Genes: SA01_RS18535

72. Lysophospholipase L1 (2-acylglycerophosphotidate, n-C16:1) (LPLIPAL1A161), EC 3.1.1.5
   1-hexadec-9-enoyl-sn-glycerol 3-phosphate + H2O → Glycerol 3-phosphate + H+ + Hexadecenoate (n-C16:1)  (cytosol)
   Genes: SA01_RS24480 or WP_000487685.1

73. glycerol-3-phosphate acyltransferase (C18:0) (G3PAT180), EC 2.3.1.15
   Glycerol 3-phosphate + Octadecanoyl-ACP (n-C18:0ACP) → 1-octadecanoyl-sn-glycerol 3-phosphate + acyl carrier protein  (cytosol)
   Genes: (WP_001272784.1 or SA01_RS14685) or (SA01_RS19990 and SA01_RS25435)

74. stearoyl-1-acylglycerol-3-phosphate O-acyltransferase (ACOAAGPAT180), EC 2.3.1.51
   1-octadecanoyl-sn-glycerol 3-phosphate + Stearoyl-CoA (n-C18:0CoA) → CoA + 1,2-dioctadecanoyl-sn-glycerol 3-phosphate  (cytosol)
   Genes: WP_000965730.1 or SA01_RS23985

75. CDP-diacylglycerol synthetase (n-C18:0) (DASYN180), EC 2.7.7.41
   CTP + H+ + 1,2-dioctadecanoyl-sn-glycerol 3-phosphate → CDP-1,2-dioctadecanoylglycerol + Diphosphate  (cytosol)
   Genes: WP_000922422.1 or SA01_RS26800

76. CDP-Diacylglycerol pyrophostatase (n-C18:0) (CDAPPA180), EC 3.6.1.26
   CDP-1,2-dioctadecanoylglycerol + H2O → CMP + 2 H+ + 1,2-dioctadecanoyl-sn-glycerol 3-phosphate  (cytosol)
   Genes: WP_000750756.1 or SA01_RS21330

77. Phosphatidylglycerol synthase (n-C18:0) (PGSA180), EC 2.7.8.5
   CDP-1,2-dioctadecanoylglycerol + Glycerol 3-phosphate → CMP + H+ + Phosphatidylglycerophosphate (dioctadecanoyl, n-C18:0)  (cytosol)
   Genes: WP_001160192.1 or SA01_RS13690

78. phosphatidylglycerol phosphate phosphatase (n-C18:0) (PGPP180), EC 3.1.3.27
   H2O + Phosphatidylglycerophosphate (dioctadecanoyl, n-C18:0) → Phosphatidylglycerol (dioctadecanoyl, n-C18:0) + phosphate  (cytosol)
   Genes: (WP_000154063.1 or SA01_RS16610) or (WP_000948651.1 or SA01_RS17275)

79. Phosphatidylserine syntase (n-C18:0) (PSSA180), EC 2.7.8.8
   CDP-1,2-dioctadecanoylglycerol + L-serine → CMP + H+ + phosphatidylserine (dioctadecanoyl, n-C18:0)  (cytosol)
   Genes: SA01_RS11505

80. Phosphatidylserine decarboxylase (n-C18:0) (PSD180), EC 4.1.1.65
   H+ + phosphatidylserine (dioctadecanoyl, n-C18:0) → CO2 + phosphatidylethanolamine (dioctadecanoyl, n-C18:0)  (cytosol)
   Genes: SA01_RS18535

81. 1-octadecanoyl-sn-glycerol 3-phosphate O-acyltransferase (n-C18:0) (AGPAT180), EC 2.3.1.51
   1-octadecanoyl-sn-glycerol 3-phosphate + Octadecanoyl-ACP (n-C18:0ACP) → acyl carrier protein + 1,2-dioctadecanoyl-sn-glycerol 3-phosphate  (cytosol)
   Genes: WP_000965730.1 or SA01_RS23985

82. Lysophospholipase L1 (2-acylglycerophosphotidate, n-C18:0) (LPLIPAL1A180), EC 3.1.1.5
   1-octadecanoyl-sn-glycerol 3-phosphate + H2O → Glycerol 3-phosphate + H+ + octadecanoate (n-C18:0)  (cytosol)
   Genes: WP_000487685.1 or SA01_RS24480

83. glycerol-3-phosphate acyltransferase (C18:1) (G3PAT181), EC 2.3.1.15
   Glycerol 3-phosphate + cis-octadec-11-enoyl-[acyl-carrier protein] (n-C18:1) → 1-octadec-11-enoyl-sn-glycerol 3-phosphate + acyl carrier protein  (cytosol)
   Genes: (WP_001272784.1 or SA01_RS14685) or (SA01_RS25435 and SA01_RS19990)

84. 1-octadec-7-enoyl-sn-glycerol 3-phosphate O-acyltransferase (n-C18:1) (AGPAT181), EC 2.3.1.51
   1-octadec-11-enoyl-sn-glycerol 3-phosphate + cis-octadec-11-enoyl-[acyl-carrier protein] (n-C18:1) → acyl carrier protein + 1,2-dioctadec-11-enoyl-sn-glycerol 3-phosphate  (cytosol)
   Genes: SA01_RS23985 or WP_000965730.1

85. CDP-diacylglycerol synthetase (n-C18:1) (DASYN181), EC 2.7.7.41
   CTP + H+ + 1,2-dioctadec-11-enoyl-sn-glycerol 3-phosphate → CDP-1,2-dioctadec-11-enoylglycerol + Diphosphate  (cytosol)
   Genes: SA01_RS26800 or WP_000922422.1

86. CDP-Diacylglycerol pyrophostatase (n-C18:1) (CDAPPA181), EC 3.6.1.26
   CDP-1,2-dioctadec-11-enoylglycerol + H2O → CMP + 2 H+ + 1,2-dioctadec-11-enoyl-sn-glycerol 3-phosphate  (cytosol)
   Genes: SA01_RS21330 or WP_000750756.1

87. Phosphatidylglycerol synthase (n-C18:1) (PGSA181), EC 2.7.8.5
   CDP-1,2-dioctadec-11-enoylglycerol + Glycerol 3-phosphate → CMP + H+ + Phosphatidylglycerophosphate (dioctadec-11-enoyl, n-C18:1)  (cytosol)
   Genes: SA01_RS13690 or WP_001160192.1

88. phosphatidylglycerol phosphate phosphatase (n-C18:1) (PGPP181), EC 3.1.3.27
   H2O + Phosphatidylglycerophosphate (dioctadec-11-enoyl, n-C18:1) → Phosphatidylglycerol (dioctadec-11-enoyl, n-C18:1) + phosphate  (cytosol)
   Genes: (WP_000154063.1 or SA01_RS16610) or (SA01_RS17275 or WP_000948651.1)

89. Phosphatidylserine syntase (n-C18:1) (PSSA181), EC 2.7.8.8
   CDP-1,2-dioctadec-11-enoylglycerol + L-serine → CMP + H+ + phosphatidylserine (dioctadec-11-enoyl, n-C18:1)  (cytosol)
   Genes: SA01_RS11505

90. Phosphatidylserine decarboxylase (n-C18:1) (PSD181), EC 4.1.1.65
   H+ + phosphatidylserine (dioctadec-11-enoyl, n-C18:1) → CO2 + phosphatidylethanolamine (dioctadec-11-enoyl, n-C18:1)  (cytosol)
   Genes: SA01_RS18535

91. Lysophospholipase L1 (2-acylglycerophosphotidate, n-C18:1) (LPLIPAL1A181), EC 3.1.1.5
   1-octadec-11-enoyl-sn-glycerol 3-phosphate + H2O → Glycerol 3-phosphate + H+ + octadecenoate (n-C18:1)  (cytosol)
   Genes: SA01_RS24480 or WP_000487685.1

92. anteisopentadecanoyl-glycerol-3-phosphate O-acyltransferase (G3PATAI15), EC 2.3.1.15
   fa4coa,Anteiso-C15:0 CoA Anteisopentadecanoyl-CoA + Glycerol 3-phosphate + H+ → 1-anteisopentadecanoyl-sn-glycerol 3-phosphate (12-methyl-tetradecanoyl, anteiso-C15) + CoA  (cytosol)
   Genes: (WP_001272784.1 or SA01_RS14685) or (SA01_RS19990 and SA01_RS25435)

93. anteisopentadecanoyl-1-acylglycerol-3-phosphate O-acyltransferase (ACOAAGPATAI15), EC 2.3.1.51
   1-anteisopentadecanoyl-sn-glycerol 3-phosphate (12-methyl-tetradecanoyl, anteiso-C15) + fa4coa,Anteiso-C15:0 CoA Anteisopentadecanoyl-CoA → CoA + H+ + 1,2-dianteisopentadecanoyl-sn-glycerol 3-phosphate (12-methyl-tetradecanoyl, anteiso-C15)  (cytosol)
   Genes: WP_000965730.1 or SA01_RS23985

94. anteisopentadecanoyl-phosphatidate cytidylyltransferase (DASYNAI15), EC 2.7.7.41
   CTP + H+ + 1,2-dianteisopentadecanoyl-sn-glycerol 3-phosphate (12-methyl-tetradecanoyl, anteiso-C15) → CDP-1,2-dianteisopentadecanoylglycerol (12-methyl-tetradecanoyl, anteiso-C15) + Diphosphate  (cytosol)
   Genes: WP_000922422.1 or SA01_RS26800

95. anteisopentadecanoyl-CDPdiacylglycerolsn-glycerol-3-phosphate 3-phosphatidyltransferase (PGSAAI15), EC 2.7.8.5
   CDP-1,2-dianteisopentadecanoylglycerol (12-methyl-tetradecanoyl, anteiso-C15) + Glycerol 3-phosphate → CMP + H+ + Phosphatidylglycerophosphate (12-methyl-tetradecanoyl, anteiso-C15)  (cytosol)
   Genes: SA01_RS13690 or WP_001160192.1

96. anteisopentadecanoyl-Phosphatidylglycerophosphate phosphohydrolase (PGPPAI15), EC 3.1.3.27
   H2O + Phosphatidylglycerophosphate (12-methyl-tetradecanoyl, anteiso-C15) → Phosphatidylglycerol (12-methyl-tetradecanoyl, anteiso-C15) + phosphate  (cytosol)
   Genes: (WP_000154063.1 or SA01_RS16610) or (WP_000948651.1 or SA01_RS17275)

97. anteisopentadecanoyl-CDPdiacylglycerol-serine O-phosphatidyltransferase (PSSAAI15), EC 2.7.8.8
   CDP-1,2-dianteisopentadecanoylglycerol (12-methyl-tetradecanoyl, anteiso-C15) + L-serine → CMP + H+ + Phosphatidylserine (12-methyl-tetradecanoyl, anteiso-C15)  (cytosol)
   Genes: SA01_RS11505

98. anteisopentadecanoyl-phosphatidylserine decarboxylase (PSDAI15), EC 4.1.1.65
   H+ + Phosphatidylserine (12-methyl-tetradecanoyl, anteiso-C15) → CO2 + Phosphatidylethanolamine (12-methyl-tetradecanoyl, anteiso-C15)  (cytosol)
   Genes: SA01_RS18535

99. anteisoheptadecanoyl-glycerol-3-phosphate O-acyltransferase (G3PATAI17), EC 2.3.1.15
   fa12coa,Anteiso-C17:0 CoA Anteisoheptadecanoyl-CoA + Glycerol 3-phosphate → 1-anteisoheptadecanoyl-sn-glycerol 3-phosphate (14-methyl-hexadecanoyl, anteiso-C17) + CoA  (cytosol)
   Genes: (WP_001272784.1 or SA01_RS14685) or (SA01_RS25435 and SA01_RS19990)

100. anteisoheptadecanoyl-1-acylglycerol-3-phosphate O-acyltransferase (ACOAAGPATAI17), EC 2.3.1.51
   1-anteisoheptadecanoyl-sn-glycerol 3-phosphate (14-methyl-hexadecanoyl, anteiso-C17) + fa12coa,Anteiso-C17:0 CoA Anteisoheptadecanoyl-CoA → CoA + 1,2-dianteisoheptadecanoyl-sn-glycerol 3-phosphate (14-methyl-hexadecanoyl, anteiso-C17)  (cytosol)
   Genes: SA01_RS23985 or WP_000965730.1

101. anteisoheptadecanoyl-phosphatidate cytidylyltransferase (DASYNAI17), EC 2.7.7.41
   CTP + H+ + 1,2-dianteisoheptadecanoyl-sn-glycerol 3-phosphate (14-methyl-hexadecanoyl, anteiso-C17) → CDP-1,2-dianteisoheptadecanoylglycerol (14-methyl-hexadecanoyl, anteiso-C17) + Diphosphate  (cytosol)
   Genes: SA01_RS26800 or WP_000922422.1

102. anteisoheptadecanoyl-CDPdiacylglycerolsn-glycerol-3-phosphate 3-phosphatidyltransferase (PGSAAI17), EC 2.7.8.5
   CDP-1,2-dianteisoheptadecanoylglycerol (14-methyl-hexadecanoyl, anteiso-C17) + Glycerol 3-phosphate → CMP + H+ + Phosphatidylglycerophosphate (14-methyl-hexadecanoyl, anteiso-C17)  (cytosol)
   Genes: WP_001160192.1 or SA01_RS13690

103. anteisoheptadecanoyl-Phosphatidylglycerophosphate phosphohydrolase (PGPPAI17), EC 3.1.3.27
   H2O + Phosphatidylglycerophosphate (14-methyl-hexadecanoyl, anteiso-C17) → Phosphatidylglycerol (14-methyl-hexadecanoyl, anteiso-C17) + phosphate  (cytosol)
   Genes: (SA01_RS16610 or WP_000154063.1) or (WP_000948651.1 or SA01_RS17275)

104. anteisoheptadecanoyl-CDPdiacylglycerol-serine O-phosphatidyltransferase (PSSAAI17), EC 2.7.8.8
   CDP-1,2-dianteisoheptadecanoylglycerol (14-methyl-hexadecanoyl, anteiso-C17) + L-serine → CMP + H+ + Phosphatidylserine (14-methyl-hexadecanoyl, anteiso-C17)  (cytosol)
   Genes: SA01_RS11505